L-arginine degradation via ADI pathway in Marinobacter salinus

Class: Amino-acid degradation. Proteins placed by automatic annotation (unreviewed entries).

Sub-pathway: carbamoyl phosphate from L-arginine
Step 1 of 2: arginine deiminase (EC 3.5.3.6). Genes: arcA (BKP64_14055, A0A1D9GNN3)
  L-arginine + H2O = L-citrulline + NH4(+) [RHEA:19597]
